Clade-specific metabolism > Brassicaceae > glucosinolate biosynthesis > methylthioalkylmalate isomerase heterodimer > large subunit
Acer truncatum, MapMan bin assignment (PLAZA 5.0)

Identifier: 30.1.1.3.1
Parent bin: Clade-specific metabolism > Brassicaceae > glucosinolate biosynthesis > methylthioalkylmalate isomerase heterodimer

Genes assigned to this bin (2):
- Atru.chr4.1904
- Atru.chr4.1907
